Organism: Polaribacter pectinis. Proteins placed by automatic annotation (unreviewed entries).

Other members. Genes: efp (H9W90_07160, A0A7G9LE31)

Pathway: polypeptide chain elongation (protein biosynthesis) in Polaribacter pectinis.
